Organism: Intestinirhabdus alba. Proteins placed by automatic annotation (unreviewed entries).

Sub-pathway: (R)-pantoate from 3-methyl-2-oxobutanoate
Step 1 of 2: 3-methyl-2-oxobutanoate hydroxymethyltransferase (EC 2.1.2.11). Genes: panB (GJV78_02515, A0A6L6IGT9)
  (6R)-5,10-methylene-5,6,7,8-tetrahydrofolate + 3-methyl-2-oxobutanoate + H2O = 2-dehydropantoate + (6S)-5,6,7,8-tetrahydrofolate [RHEA:11824]
Step 2 of 2: 2-dehydropantoate 2-reductase (EC 1.1.1.169). Genes: panE (GJV78_00110, A0A6L6IFA0)
  (R)-pantoate + NADP(+) = 2-dehydropantoate + NADPH + H(+) [RHEA:16233]

Sub-pathway: beta-alanine from L-aspartate
Step 1 of 1: aspartate 1-decarboxylase (EC 4.1.1.11). Genes: panD (GJV78_02505, A0A6L6IE87)
  L-aspartate + H(+) = beta-alanine + CO2 [RHEA:19497]

Sub-pathway: (R)-pantothenate from (R)-pantoate and beta-alanine
Step 1 of 1: pantoate--beta-alanine ligase (AMP-forming) (EC 6.3.2.1). Genes: panC (GJV78_02510, A0A6L6IKB2)
  (R)-pantoate + beta-alanine + ATP = (R)-pantothenate + AMP + diphosphate + H(+) [RHEA:10912]

Pathway: (R)-pantothenate biosynthesis (cofactor biosynthesis) in Intestinirhabdus alba.
